# Amino acid metabolism > degradation > arginine > urease accessory protein activities

Organism: Chenopodium quinoa
Source: MapMan bin assignment (PLAZA 5.0)

Amino acid metabolism > degradation > arginine > urease accessory protein activities > urease accessory protein (ureD) (3):
AUR62037908, AUR62040160, AUR62040161

Amino acid metabolism > degradation > arginine > urease accessory protein activities > urease accessory protein (ureF) (1):
LOC110736355

Amino acid metabolism > degradation > arginine > urease accessory protein activities > urease accessory protein (ureG) (3):
- AUR62030221
- AUR62030223
- LOC110689811 (urease accessory protein G-like)

Identifier: 4.2.1.3
Parent bin: Amino acid metabolism > degradation > arginine
Child terms with annotated genes: Amino acid metabolism > degradation > arginine > urease accessory protein activities > urease accessory protein (ureD) (3); Amino acid metabolism > degradation > arginine > urease accessory protein activities > urease accessory protein (ureF) (1); Amino acid metabolism > degradation > arginine > urease accessory protein activities > urease accessory protein (ureG) (3)
